Organism: Trifolium pratense
Source: MapMan bin assignment (PLAZA 5.0)

HRD1 E3 ligase complex (7):
TPR.G14469, TPR.G1449, TPR.G34277, TPR.G34292, TPR.G37661, TPR.G37898, TPR.G7936

Substrate extraction (5):
TPR.G23463, TPR.G29003, TPR.G7651, TPR.G2332, TPR.G12297

Substrate processing (4):
TPR.G19613 TPR.G26216 TPR.G28052 TPR.G7013

Delivery to (5):
TPR.G17932, TPR.G9716, TPR.G25116, TPR.G18300, TPR.G26274

MapMan bin: Protein homeostasis > ubiquitin-proteasome system > membrane-associated protein degradation > ER-associated protein degradation (ERAD)
Identifier: 19.2.4.2
Parent bin: Protein homeostasis > ubiquitin-proteasome system > membrane-associated protein degradation
Child terms with annotated genes: Protein homeostasis > ubiquitin-proteasome system > membrane-associated protein degradation > ER-associated protein degradation (ERAD) > HRD1 E3 ubiquitin ligase complex (7); Protein homeostasis > ubiquitin-proteasome system > membrane-associated protein degradation > ER-associated protein degradation (ERAD) > substrate extraction (5); Protein homeostasis > ubiquitin-proteasome system > membrane-associated protein degradation > ER-associated protein degradation (ERAD) > substrate processing (4); Protein homeostasis > ubiquitin-proteasome system > membrane-associated protein degradation > ER-associated protein degradation (ERAD) > delivery to proteasome (5)
